Pathway: Integrated stress response (ISR) signaling pathway - Ictalurus furcatus (blue catfish)
KEGG pathway ifu04156
Organism: Ictalurus furcatus (blue catfish) (Eukaryotes > Animals > Fishes > Siluriformes)
The steps and any description are KEGG's general ones. This genome's genes are matched to them by orthology.
Class: Cellular Processes > Cell growth and death

[Genes]
- eif2s1b (128600950): eukaryotic translation initiation factor 2 subunit 1b [K03237]
- eif2s2 (128607550): translation initiation factor 2 subunit 2 [K03238]
- eif2b1 (128625580): translation initiation factor eIF-2B subunit alpha [K03239]
- eif2b5 (128610593): translation initiation factor eIF-2B subunit epsilon [K03240]
- eif2s3 (128599583): translation initiation factor 2 subunit 3 [K03242]
- eif2b4 (128601342): translation initiation factor eIF-2B subunit delta [K03680]
- eif2b2 (128618064): translation initiation factor eIF-2B subunit beta [K03754]
- hspa9 (128611103): molecular chaperone DnaK [K04043]
- hspd1 (128609224): 60 kDa heat shock protein, mitochondrial [K04077; EC 5.6.1.7]
- hsp90ab1 (128601060): heat shock protein HSP 90-beta [K04079]
- hsp90aa1.2 (128601306): heat shock protein 90, alpha (cytosolic), class A member 1, tandem duplicate 2 [K04079]
- hsp90aa1.1 (128601307): heat shock protein HSP 90-alpha 1 [K04079]
- atf4a (128616133): cyclic AMP-dependent transcription factor ATF-4 [K04374]
- ddit3 (128614637): DNA damage-inducible transcript 3 protein [K04452]
- hdr (128625619): hematopoietic death receptor isoform X1 [K04722]
- ppp1cc (128603535): serine/threonine-protein phosphatase PP1-gamma catalytic subunit A [K06269; EC 3.1.3.16]
- ppp1caa (128604082): protein phosphatase 1, catalytic subunit, alpha isozyme a [K06269; EC 3.1.3.16]
- 128604482: serine/threonine-protein phosphatase PP1-beta catalytic subunit [K06269; EC 3.1.3.16]
- ppp1cb (128612758): serine/threonine-protein phosphatase PP1-beta catalytic subunit [K06269; EC 3.1.3.16]
- ppp1cab (128617090): protein phosphatase 1, catalytic subunit, alpha isozyme b [K06269; EC 3.1.3.16]
- mtor (128607588): serine/threonine-protein kinase mTOR isoform X1 [K07203; EC 2.7.11.1]
- rptor (128616363): regulatory-associated protein of mTOR isoform X1 [K07204]
- chac1 (128600938): glutathione-specific gamma-glutamylcyclotransferase 1 [K07232; EC 4.3.2.7]
- chac2 (128616956): putative glutathione-specific gamma-glutamylcyclotransferase 2 [K07232; EC 4.3.2.7]
- mlst8 (128616741): target of rapamycin complex subunit lst8 [K08266]
- 128605019: DNA damage-inducible transcript 4 protein-like [K08270]
- ddit4 (128616621): DNA damage-inducible transcript 4 protein [K08270]
- zgc:92606 (128608162): gamma-aminobutyric acid receptor-associated protein-like 1 [K08341]
- gabarapb (128610010): GABA(A) receptor-associated protein b [K08341]
- gabarapl2 (128611114): gamma-aminobutyric acid receptor-associated protein-like 2 [K08341]
- lonp1 (128613478): lon protease homolog, mitochondrial [K08675; EC 3.4.21.53]
- eif2ak3 (128605489): eukaryotic translation initiation factor 2-alpha kinase 3 isoform X1 [K08860; EC 2.7.11.1]
- atf3 (128622001): cyclic AMP-dependent transcription factor ATF-3 [K09032]
- atf5b (128621765): uncharacterized protein atf5b [K09044]
- hspa5 (128603367): endoplasmic reticulum chaperone BiP [K09490; EC 5.6.1.10]
- pmaip1 (128620898): phorbol-12-myristate-13-acetate-induced protein 1 [K10131]
- telo2 (128605344): telomere length regulation protein TEL2 homolog isoform X1 [K11137]
- akt1s1 (128603782): uncharacterized protein akt1s1 isoform X1 [K16184]
- eif2ak1 (128616640): eukaryotic translation initiation factor 2-alpha kinase 1 isoform X1 [K16194; EC 2.7.11.1]
- eif2ak2 (128605187): interferon-induced, double-stranded RNA-activated protein kinase [K16195; EC 2.7.11.1]
- eif2ak4 (128612652): eIF-2-alpha kinase GCN2 isoform X1 [K16196; EC 2.7.11.1]
- ppp1r15b (128606796): protein phosphatase 1 regulatory subunit 15B [K17558]
- ppp1r15b (128625168): protein phosphatase 1 regulatory subunit 15B [K17558]
- trib3 (128624876): tribbles homolog 3 [K19518]
- grb10b (128605385): growth factor receptor-bound protein 10 isoform X1 [K20064]
- grb10a (128615352): growth factor receptor-bound protein 10a isoform X1 [K20064]
- deptor (128608801): DEP domain-containing mTOR-interacting protein isoform X1 [K20402]
- tti1 (128619710): TELO2-interacting protein 1 homolog isoform X1 [K20403]
- chchd2 (128623968): coiled-coil-helix-coiled-coil-helix domain-containing protein 2 [K22758]
- chchd10 (128621950): coiled-coil-helix-coiled-coil-helix domain-containing protein 10 [K22759]
- oma1 (128601068): metalloendopeptidase OMA1, mitochondrial [K23010; EC 3.4.24.-]
